Pyrimidine metabolism in unclassified RF39 Mollicutes (metagenomic species pangenome msp_1233)
Subsystem of Gut microbiome atlas model msp_1233, a genome-scale metabolic model of unclassified RF39 Mollicutes (metagenomic species pangenome msp_1233). It holds 33 reactions.
The model file names no subsystems; reactions are grouped by the subsystem or pathway that their identifiers have in BiGG, VMH, KEGG or MetaCyc, so a group may be only a fragment of its pathway.

- H2O + CMP <-> ribose-5-phosphate + Cytosine in the cytosol. Cytidine-5'-monophosphate phosphoribo(deoxyribo)hydrolase (EC 3.2.2.10), no gene assigned.
- H2O + Cytidine <-> D-Ribose + Cytosine in the cytosol. Cytidine ribohydrolase (EC 3.2.2.8), no gene assigned.
- H2O + CMP -> Phosphate + H+ + Cytidine in the cytosol. Cytidine-5'-monophosphate phosphohydrolase (EC 3.1.3.5, 3.1.3.5), no gene assigned.
- ATP + Cytidine -> ADP + CMP in the cytosol. ATP:cytidine 5'-phosphotransferase (EC 2.7.1.48), no gene assigned.
- UTP + Cytidine -> UDP + CMP in the cytosol. UTP:cytidine 5'-phosphotransferase (EC 2.7.1.48), no gene assigned.
- GTP + Cytidine -> GDP + CMP in the cytosol. GTP:cytidine 5'-phosphotransferase (EC 2.7.1.48), no gene assigned.
- ITP + Cytidine -> CMP + IDP in the cytosol. ITP:cytidine 5'-phosphotransferase (EC 2.7.1.48), no gene assigned.
- dGTP + Cytidine -> CMP + dGDP in the cytosol. dGTP:cytidine 5'-phosphotransferase (EC 2.7.1.48), no gene assigned.
- dUTP + Cytidine -> CMP + dUDP in the cytosol. dUTP:cytidine 5'-phosphotransferase (EC 2.7.1.48), no gene assigned.
- ATP + dUMP <-> ADP + dUDP in the cytosol. ATP:dTMP phosphotransferase (EC 2.7.4.4, 2.7.4.9), no gene assigned.
- ATP + CMP <-> ADP + CDP in the cytosol. ATP:CMP phosphotransferase (EC 2.7.4.14), no gene assigned.
- H2O + ATP + L-Glutamine + UTP -> ADP + Phosphate + L-Glutamate + CTP + 2 H+ in the cytosol. UTP:ammonia ligase(ADP-forming) (EC 6.3.4.2), no gene assigned.
- L-Aspartate + Carbamoylphosphate -> Phosphate + 2 H+ + N-Carbamoyl-L-aspartate in the cytosol. Carbamoyl-phosphate:L-aspartate carbamoyltransferase (EC 2.1.3.2), no gene assigned.
- PRPP + Orotate -> PPi + Orotidylic acid in the cytosol. Orotidine-5'-phosphate:pyrophosphate phosphoribosyltransferase (EC 2.4.2.10), no gene assigned.
- ATP + dTMP <-> ADP + dTDP in the cytosol. ATP:dTMP phosphotransferase (EC 2.7.4.12, 2.7.4.9), no gene assigned.
- H2O + 2',3'-Cyclic UMP -> 3'-UMP in the cytosol. 2',3'-Cyclic UMP 3'-nucleotidohydrolase (EC 3.1.4.16), no gene assigned.
- H2O + 3'-UMP -> Phosphate + H+ + Uridine in the cytosol. Uridine 3'-monophosphate phosphohydrolase (EC 3.1.3.6), no gene assigned.
- ATP + Uridine -> ADP + UMP in the cytosol. ATP:uridine 5'-phosphotransferase (EC 2.7.1.48), no gene assigned.
- ATP + UMP <-> ADP + UDP in the cytosol. ATP:nucleoside-phosphate phosphotransferase (EC 2.7.4.4, 2.7.4.14, 2.7.4.22, 2.7.4.-), no gene assigned.
- H2O + UMP -> Phosphate + H+ + Uridine in the cytosol. Uridine 5'-monophosphate phosphohydrolase (EC 3.1.3.5, 3.1.3.5), no gene assigned.
- UTP + Uridine -> UDP + UMP in the cytosol. UTP:uridine 5'-phosphotransferase (EC 2.7.1.48), no gene assigned.
- GTP + Uridine -> GDP + UMP in the cytosol. GTP:uridine 5'-phosphotransferase (EC 2.7.1.48), no gene assigned.
- ITP + Uridine -> IDP + UMP in the cytosol. ITP:uridine 5'-phosphotransferase (EC 2.7.1.48), no gene assigned.
- dGTP + Uridine -> UMP + dGDP in the cytosol. dGTP:uridine 5'-phosphotransferase (EC 2.7.1.48), no gene assigned.
- Uridine + dUTP -> UMP + dUDP in the cytosol. dUTP:uridine 5'-phosphotransferase (EC 2.7.1.48), no gene assigned.
- H2O + 2',3'-Cyclic CMP -> 3'-CMP in the cytosol. 2',3'-Cyclic CMP 3'-nucleotidohydrolase (EC 3.1.4.16), no gene assigned.
- H2O + 3'-CMP -> Phosphate + H+ + Cytidine in the cytosol. Cytidine 3'-phosphate phosphohydrolase (EC 3.1.3.6), no gene assigned.
- UTP + trdrd -> H2O + dUTP + trdox in the cytosol. Ribonucleotide reductase: UTP (EC 1.17.4.2), no gene assigned.
- H2O + dUTP -> PPi + dUMP in the cytosol. dUTP nucleotidohydrolase (EC 3.6.1.19, 3.6.1.23), no gene assigned.
- H2O + dUMP -> Phosphate + H+ + Deoxyuridine in the cytosol. 5'-nucleotidase (dUMP) (EC 3.1.3.5, 3.1.3.5), no gene assigned.
- ATP + Deoxyuridine -> ADP + dUMP in the cytosol. ATP:deoxyuridine 5'-phosphotransferase (EC 2.7.1.21), no gene assigned.
- Phosphate + H+ + Deoxyuridine <-> Uracil + deoxyribose-1-phosphate in the cytosol. deoxyuridine:orthophosphate 2-deoxy-D-ribosyltransferase (EC 2.4.2.1, 2.4.2.4, 2.4.2.23, 2.4.2.2), no gene assigned.
- NADP + trdrd -> NADPH + H+ + trdox in the cytosol. TRDR (EC 1.6.4.5, 1.8.1.9), no gene assigned.